Organism: Methanosphaerula palustris E1-9c, genome GCF_000021965.1 (Euryarchaeota); 6 of 12 orthologous groups of one pathway present.

- RibD2, 5-amino-6-(5-phosphoribosylamino)uracil reductase (COG1985; EC 1.1.1.193): MPAL_RS06590 (WP_012617965.1, 231 aa), MPAL_RS10455 (WP_012618711.1, 234 aa)
- RibB, 3,4-dihydroxy-2-butanone 4-phosphate synthase (COG0108; EC 4.1.99.12): MPAL_RS12540 (WP_012619106.1, 239 aa)
- RibE, 6,7-dimethyl-8-ribityllumazine synthase (COG0054; EC 2.5.1.78): MPAL_RS02135 (WP_148208103.1, 136 aa)
- RibCA, Archaeal riboflavin synthase (COG1731; EC 2.5.1.9): MPAL_RS02130 (WP_012617112.1, 153 aa)
- RifK, Archaeal riboflavin kinase (COG1339; EC 2.7.1.161): MPAL_RS12530 (WP_012619104.1, 222 aa)
- RibL, FAD synthase (COG0615; EC 2.7.7.2): MPAL_RS01580 (WP_012617011.1, 153 aa)
Not found in this genome: ribA (COG0807), gch3 (COG2429), ArfB (COG1402), RibD1 (COG0117), RibC (COG0307), RibF1 (COG0196)

Pathway or system: Riboflavin/FAD biosynthesis.
